Organism: Rattus norvegicus (translated from human by orthology)
Modification: ubiquitination

Substrates and sites (the sources may list a subunit or partner of the modifying enzyme):
- Pttg1: Lys9 [HPRD; PMID 11179223]

Enzyme: Anapc1